# Carbohydrate metabolism > nucleotide sugar biosynthesis > UDP-D-glucuronic acid biosynthesis

Organism: Citrus clementina
Source: MapMan bin assignment (PLAZA 5.0)

Carbohydrate metabolism > nucleotide sugar biosynthesis > UDP-D-glucuronic acid biosynthesis > UDP-D-glucose 6-dehydrogenase (3):
LOC18045292, LOC18049562, LOC18039445

Carbohydrate metabolism > nucleotide sugar biosynthesis > UDP-D-glucuronic acid biosynthesis > myo-inositol oxidation pathway (MIOP) (6):
- LOC18032986 (inositol oxygenase 1)
- LOC18035822 (inositol oxygenase 1)
- LOC18041433 (UDP-sugar pyrophosphorylase)
- LOC18051200 (glucuronokinase 1)
- LOC18056154 (inositol oxygenase 2)
- LOC18056155 (inositol oxygenase 1)

Identifier: 3.13.3
Parent bin: Carbohydrate metabolism > nucleotide sugar biosynthesis
Child terms with annotated genes: Carbohydrate metabolism > nucleotide sugar biosynthesis > UDP-D-glucuronic acid biosynthesis > UDP-D-glucose 6-dehydrogenase (3); Carbohydrate metabolism > nucleotide sugar biosynthesis > UDP-D-glucuronic acid biosynthesis > myo-inositol oxidation pathway (MIOP) (6)
